Chromatin organisation > DNA methylation > RNA-directed DNA methylation (RdDM) pathway > RNA polymerase-V auxiliary factor (KTF1/SPT5L)
Zea mays, MapMan bin assignment (PLAZA 5.0)

Identifier: 12.5.1.5
Parent bin: Chromatin organisation > DNA methylation > RNA-directed DNA methylation (RdDM) pathway

Genes assigned to this bin (2):
- LOC103635834 (Protein RNA-directed DNA methylation 3)
- LOC103631592 (protein RNA-directed DNA methylation 3)
